Organism: Solanum tuberosum
Source: MapMan bin assignment (PLAZA 5.0)

Genes assigned to this bin (5):
- LOC102603845 (mediator of RNA polymerase II transcription subunit 10b-like)
- LOC102597486 (mediator of RNA polymerase II transcription subunit 10b-like)
- LOC107059593 (mediator of RNA polymerase II transcription subunit 10b-like)
- MED10
- LOC102604514 (mediator of RNA polymerase II transcription subunit 10b-like)

MapMan bin: RNA biosynthesis > RNA polymerase II-dependent transcription > transcription co-activation > MEDIATOR complex > middle module > component MED10
Identifier: 15.3.4.4.2.4
Parent bin: RNA biosynthesis > RNA polymerase II-dependent transcription > transcription co-activation > MEDIATOR complex > middle module
